A KEGG organism pathway
Organism: Manis javanica (Malayan pangolin) (Eukaryotes > Animals > Mammals > Pholidota)
Derived from the reference map by orthology, which does not show that the pathway is active here.

[Interactions and regulation (reference wiring, genes placed by orthology)]
* D-Fructose activates PIK3R2 group (PIK3R2, PIK3R1, PIK3R3, PIK3CD, PIK3CB, PIK3CA).
* PIK3R2 group activates Phosphatidylinositol-3,4,5-trisphosphate.
* Phosphatidylinositol-3,4,5-trisphosphate activates AKT2/AKT3/AKT1.
* AKT2/AKT3/AKT1 indirectly activates 108387697 [SLC2A5].
* TAS1R3 activates GNAT3.
* GNAT3 activates PLCB1 group (PLCB1, PLCB4, PLCB2, PLCB3).
* PLCB1 group activates Diacylglycerol.
* Diacylglycerol activates PRKCB.
* PRKCB indirectly activates SLC2A2.

[Genes]
* HKDC1 (108388525): hexokinase HKDC1 isoform X2 [K00844; EC 2.7.1.1]
* HK2 (108389977): hexokinase-2 isoform X2 [K00844; EC 2.7.1.1]
* HK1 (108395133): hexokinase-1 isoform X1 [K00844; EC 2.7.1.1]
* HK3 (108402203): hexokinase-3 isoform X4 [K00844; EC 2.7.1.1]
* PIK3CD (108390365): phosphatidylinositol 4,5-bisphosphate 3-kinase catalytic subunit delta isoform isoform X1 [K00922; EC 2.7.1.153]
* PIK3CB (108400388): phosphatidylinositol 4,5-bisphosphate 3-kinase catalytic subunit beta isoform isoform X3 [K00922; EC 2.7.1.153]
* PIK3CA (108406544): phosphatidylinositol 4,5-bisphosphate 3-kinase catalytic subunit alpha isoform [K00922; EC 2.7.1.153]
* G6PC1 (108394606): glucose-6-phosphatase catalytic subunit 1 isoform X1 [K01084; EC 3.1.3.9]
* G6PC2 (108397568): glucose-6-phosphatase 2 [K01084; EC 3.1.3.9]
* G6PC3 (108410004): glucose-6-phosphatase 3 isoform X1 [K01084; EC 3.1.3.9]
* 108405476: pancreatic alpha-amylase [K01176; EC 3.2.1.1]
* SI (108395638): sucrase-isomaltase, intestinal [K01203; EC 3.2.1.48, 3.2.1.10]
* LCT (108405363): lactase-phlorizin hydrolase [K01229; EC 3.2.1.108, 3.2.1.62]
* FXYD2 (108402725): sodium/potassium-transporting ATPase subunit gamma isoform X4 [K01538]
* ATP1A1 (108390973): sodium/potassium-transporting ATPase subunit alpha-1 [K01539; EC 7.2.2.13]
* ATP1A3 (108393642): sodium/potassium-transporting ATPase subunit alpha-3 isoform X1 [K01539; EC 7.2.2.13]
* 108402828: LOW QUALITY PROTEIN: sodium/potassium-transporting ATPase subunit alpha-4-like [K01539; EC 7.2.2.13]
* 108402834: sodium/potassium-transporting ATPase subunit alpha-2 [K01539; EC 7.2.2.13]
* ATP1B4 (108396363): protein ATP1B4 isoform X1 [K01540]
* ATP1B1 (108399443): sodium/potassium-transporting ATPase subunit beta-1 [K01540]
* ATP1B2 (108404279): sodium/potassium-transporting ATPase subunit beta-2 isoform X1 [K01540]
* PIK3R2 (108383561): phosphatidylinositol 3-kinase regulatory subunit beta [K02649]
* PIK3R1 (108390475): phosphatidylinositol 3-kinase regulatory subunit alpha isoform X2 [K02649]
* PIK3R3 (108395975): phosphatidylinositol 3-kinase regulatory subunit gamma isoform X2 [K02649]
* AKT2 (108390484): RAC-beta serine/threonine-protein kinase isoform X1 [K04456; EC 2.7.11.1]
* AKT3 (108393746): RAC-gamma serine/threonine-protein kinase isoform X2 [K04456; EC 2.7.11.1]
* AKT1 (108397433): RAC-alpha serine/threonine-protein kinase [K04456; EC 2.7.11.1]
* TAS1R3 (108408960): taste receptor type 1 member 3 [K04626]
* CACNA1D (108402355): voltage-dependent L-type calcium channel subunit alpha-1D isoform X1 [K04851]
* PLCB1 (108394257): 1-phosphatidylinositol 4,5-bisphosphate phosphodiesterase beta-1 isoform X5 [K05858; EC 3.1.4.11]
* PLCB4 (108394259): 1-phosphatidylinositol 4,5-bisphosphate phosphodiesterase beta-4 isoform X1 [K05858; EC 3.1.4.11]
* PLCB2 (108401653): 1-phosphatidylinositol 4,5-bisphosphate phosphodiesterase beta-2 isoform X1 [K05858; EC 3.1.4.11]
* PLCB3 (108407569): 1-phosphatidylinositol 4,5-bisphosphate phosphodiesterase beta-3 [K05858; EC 3.1.4.11]
* SLC2A2 (108398018): solute carrier family 2, facilitated glucose transporter member 2 [K07593]
* 108387697: MFS transporter, SP family, solute carrier family 2 (facilitated glucose/fructose transporter), member 5 [K08143]
* SLC37A4 (108390911): MFS transporter, OPA family, solute carrier family 37 (glycerol-6-phosphate transporter), member 4 [K08171]
* 108399286: probable maltase-glucoamylase 2 [K12047; EC 3.2.1.20, 3.2.1.3]
* 108399287: maltase-glucoamylase, intestinal isoform X1 [K12047; EC 3.2.1.20, 3.2.1.3]
* SLC5A1 (108394469): sodium/glucose cotransporter 1 isoform X1 [K14158]
* PRKCB (108385666): protein kinase C beta type isoform X1 [K19662; EC 2.7.11.13]
* GNAT3 (108410161): guanine nucleotide-binding protein G(t) subunit alpha 3 [K19729]

Name of this pathway: Carbohydrate digestion and absorption - Manis javanica (Malayan pangolin)
KEGG pathway mjv04973
Class: Organismal Systems > Digestive system

Dietary carbohydrate in humans and omnivorous animals is a major nutrient. The carbohydrates that we ingest vary from the lactose in milk to complex carbohydrates. These carbohydrates are digested to monosaccharides, mostly glucose, galactose and fructose, prior to absorption in the small intestine. Glucose and galactose are initially transported into the enterocyte by SGLT1 located in the apical brush border membrane and then exit through the basolateral membrane by either GLUT2 or exocytosis. In a new model of intestinal glucose absorption, transport by SGLT1 induces rapid insertion and activation of GLUT2 in the brush border membrane by a PKC betaII-dependent mechanism. Moreover, trafficking of apical GLUT2 is rapidly up-regulated by glucose and artificial sweeteners, which act through T1R2 + T1R3/alpha-gustducin to activate PLC-beta2 and PKC-beta II. Fructose is transported separately by the brush border GLUT5 and then released out of the enterocyte into the blood by GLUT2.
